A KEGG organism pathway
Organism: Vidua chalybeata (village indigobird) (Eukaryotes > Animals > Birds > Passeriformes)
Derived from the reference map by orthology, which does not show that the pathway is active here.
Only part of this genome's gene assignments is listed here.

Interactions and regulation (reference wiring, genes placed by orthology)
* NECTIN1/NECTIN3/NECTIN4 binds NECTIN1/NECTIN3/NECTIN4.
* NECTIN1/NECTIN3/NECTIN4 activates PARD3.
* NECTIN1/NECTIN3/NECTIN4 acts indirectly on SRC.
* SRC activates FARP2 by phosphorylation.
* FARP2 activates CDC42.
* CDC42 activates WASL and IQGAP1.
* WASL activates ACTB/ACTG1/128794856 [ACTB_G1].
* ACTB/ACTG1/128794856 [ACTB_G1] binds ACTN1/ACTN4, VCL and CTNNA2/CTNNA3/CTNNA1.
* ACTN1/ACTN4 binds SSX2IP.
* SSX2IP binds AFDN.
* AFDN binds NECTIN1/NECTIN3/NECTIN4.
* AFDN activates ACTB/ACTG1/128794856 [ACTB_G1].
* CTNNA2/CTNNA3/CTNNA1 binds ACTN1/ACTN4, VCL and CTNNB1.
* VCL binds SORBS1.
* SORBS1 binds AFDN.
* IQGAP1 activates ACTB/ACTG1/128794856 [ACTB_G1].
* CTNND1 activates CDC42.
* CDC42 inhibits IQGAP1.
* The complex of WASF3/128795197 [WASF3] + BAIAP2 activates ACTB/ACTG1/128794856 [ACTB_G1].
* PTPRM activates CTNNB1 and CTNND1 by dephosphorylation.
* 128793347 [CDH1] binds 128793347 [CDH1] and CTNNB1.
* RHOA activates ACTB/ACTG1/128794856 [ACTB_G1].
* PTPRB activates CTNNB1 by dephosphorylation.
* PTPRF activates CTNNB1 by dephosphorylation.
* PTPN1 activates CTNNB1 by dephosphorylation.
* PTPRJ activates CTNND1 by dephosphorylation.
* CTNND1 inhibits RHOA.
* TCF7 binds CTNNB1.
* IGF1R inhibits CTNNB1 by phosphorylation.
* CTNNB1 activates CTNNB1.
* 128793347 [CDH1] dissociates from 128793347 [CDH1] and CTNNB1.
* IQGAP1 inhibits CTNNB1.
* SRC inhibits CTNNB1 by phosphorylation.
* YES1 inhibits CTNND1 by phosphorylation.
* YES1 activates FYN and FER by phosphorylation.
* FER inhibits CTNNB1 and CTNND1 by phosphorylation.
* FYN inhibits CTNNB1 and CTNND1 by phosphorylation.
* CTNNA2/CTNNA3/CTNNA1 dissociates from CTNNB1 and ACTB/ACTG1/128794856 [ACTB_G1].
* CTNNA2/CTNNA3/CTNNA1 binds AFDN.
* ACTB/ACTG1/128794856 [ACTB_G1] binds AFDN.
* CDH5 binds CDH5.
* CDH5 binds CTNNB1.
* CTNNB1 binds CCM2.
* CCM2 binds PDCD10.
* MET inhibits CTNND1 and CTNNB1 by phosphorylation.
* EGFR/ERBB2 inhibits CTNND1 and CTNNB1 by phosphorylation.
* EGFR/ERBB2 acts indirectly on MAPK1.
* MAPK1 acts indirectly on SNAI2.
* FGFR1 acts indirectly on SNAI1.
* TGFBR2/TGFBR1/128791057 [TGFBR2] acts indirectly on SNAI1 and SMAD3.
* KRIT1 binds CCM2 and RAP1B.
* RAP1B binds RADIL.
* ARHGAP29 inhibits RHOA.
* RHOA activates ROCK1/ROCK2.
* ROCK1/ROCK2 activates MYL2 group (MYL2, MYL9, MYL10, MYL11, 128801195 [MYL12]) by phosphorylation.
* MAP3K7 activates NLK by phosphorylation.

Genes
* CTNNB1 (128784560): catenin beta 1 [K02105]
* TCF7 (128795584): transcription factor 7 [K02620]
* PARD3 (128784188): partitioning defective protein 3 [K04237]
* EGFR (128788172): epidermal growth factor receptor [K04361; EC 2.7.10.1]
* FGFR1 (128800840): fibroblast growth factor receptor 1 [K04362; EC 2.7.10.1]
* MAPK1 (128796975): mitogen-activated protein kinase 1/3 [K04371; EC 2.7.11.24]
* 128791057: TGF-beta receptor type-2 [K04388; EC 2.7.11.30]
* TGFBR2 (128798768): TGF-beta receptor type-2 [K04388; EC 2.7.11.30]
* CDC42 (128799039): cell division control protein 42 [K04393]
* MAP3K7 (128785002): mitogen-activated protein kinase kinase kinase 7 [K04427; EC 2.7.11.25]
* NLK (128798325): nemo like kinase [K04468; EC 2.7.11.24]
* EP300 (128788114): E1A/CREB-binding protein [K04498; EC 2.3.1.48]
* CREBBP (128796023): E1A/CREB-binding protein [K04498; EC 2.3.1.48]
* RHOA (128794014): Ras homolog gene family, member A [K04513]
* ROCK1 (128787239): Rho-associated protein kinase 1 [K04514; EC 2.7.11.39]
* TGFBR1 (128787459): TGF-beta receptor type-1 [K04674; EC 2.7.11.30]
* ERBB2 (128800063): receptor tyrosine-protein kinase erbB-2 [K05083; EC 2.7.10.1]
* IGF1R (128794563): insulin-like growth factor 1 receptor [K05087; EC 2.7.10.1]
* MET (128787768): proto-oncogene tyrosine-protein kinase Met [K05099; EC 2.7.10.1]
* BAIAP2 (128797482): BAI1-associated protein 2 [K05627]
* 128793347: cadherin 1, type 1, E-cadherin [K05689]
* CTNND1 (128789410): catenin (cadherin-associated protein), delta 1 [K05690]
* CTNNA2 (128786651): catenin alpha [K05691]
* CTNNA3 (128791208): catenin alpha [K05691]
* CTNNA1 (128795567): catenin alpha [K05691]
* 128794856: actin beta/gamma 1 [K05692]
* ACTB (128796425): actin beta/gamma 1 [K05692]
* ACTG1 (128797881): actin beta/gamma 1 [K05692]
* PTPRM (128789503): receptor-type tyrosine-protein phosphatase mu [K05693; EC 3.1.3.48]
* PTPRB (128788986): receptor-type tyrosine-protein phosphatase beta [K05694; EC 3.1.3.48]
* PTPRF (128792005): receptor-type tyrosine-protein phosphatase F [K05695; EC 3.1.3.48]
* PTPN1 (128796514): tyrosine-protein phosphatase non-receptor type 1 [K05696; EC 3.1.3.48]
* PTPRJ (128789697): receptor-type tyrosine-protein phosphatase eta [K05698; EC 3.1.3.48]
* ACTN1 (128789180): actinin alpha 1/4 [K05699]
* ACTN4 (128802260): actinin alpha 1/4 [K05699]
* VCL (128791367): vinculin [K05700]
* AFDN (128785478): afadin [K05702]
* FYN (128785286): tyrosine-protein kinase Fyn [K05703; EC 2.7.10.2]
* SRC (128796635): tyrosine-protein kinase Src [K05704; EC 2.7.10.2]
* YES1 (128790713): tyrosine-protein kinase Yes [K05705; EC 2.7.10.2]
* SNAI2 (128790359): snail 2 [K05706]
* SNAI1 (128796690): snail 1 [K05707]
* NECTIN1 (128799163): poliovirus receptor-related protein 1 [K06081]
* FARP2 (128792719): FERM, RhoGEF and pleckstrin domain protein 2 [K06082]
* WASF3 (128784565): WAS protein family, member 3 [K06083]
* 128795197: WAS protein family, member 3 [K06083]
* SSX2IP (128792509): synovial sarcoma, X breakpoint 2 interacting protein [K06085]
* SORBS1 (128791304): sorbin and SH3 domain containing protein 1 [K06086]
* CDH5 (128793729): cadherin 5, type 2, VE-cadherin [K06533]
* NECTIN3 (128783911): poliovirus receptor-related protein 3 [K06592]
* NECTIN4 (128801214): poliovirus receptor-related 4 [K06593]
* RAP1B (128787978): Ras-related protein Rap-1B [K07836]
* FER (128802466): tyrosine-protein kinase Fer [K08889; EC 2.7.10.2]
* MYL2 (128797188): myosin regulatory light chain 2 [K10351]
* MYL9 (128796614): myosin regulatory light chain 9 [K12755]
* MYL10 (128798088): myosin regulatory light chain 10 [K12756]
* 128801195: myosin regulatory light chain 12 [K12757]
* MYL11 (128782768): fast skeletal myosin light chain 2 [K12758]
* IQGAP1 (128794510): Ras GTPase-activating-like protein IQGAP1 [K16848]
* ROCK2 (128786517): Rho-associated protein kinase 2 [K17388; EC 2.7.11.39]
* KRIT1 (128794292): Krev interaction trapped protein 1 [K17705]
* PDCD10 (128792820): programmed cell death protein 10 [K18269]
* ARHGAP29 (128792456): Rho GTPase-activating protein 29 [K20644]
* SMAD3 (128794530): mothers against decapentaplegic homolog 3 [K23605]
* WASL (128788357): neural Wiskott-Aldrich syndrome protein [K23612]
* CCM2 (128784765): cerebral cavernous malformations 2 [K26416]
* RADIL (128796221): Ras-associating and dilute domain-containing protein [K26418]

This pathway is Adherens junction - Vidua chalybeata (village indigobird).
KEGG pathway vcha04520
Class: Cellular Processes > Cellular community - eukaryotes
